Organism: Geomonas terrae. Proteins placed by automatic annotation (unreviewed entries).

Sub-pathway: L-tryptophan from chorismate
Step 1 of 5: anthranilate synthase (EC 4.1.3.27). Genes: trpE (E4633_09825, A0A4V3NZP9)
  chorismate + L-glutamine = anthranilate + pyruvate + L-glutamate + H(+) [RHEA:21732]
Step 2 of 5: anthranilate phosphoribosyltransferase (EC 2.4.2.18). Genes: trpD (E4633_09800, A0A4S1CGB6)
  N-(5-phospho-beta-D-ribosyl)anthranilate + diphosphate = 5-phospho-alpha-D-ribose 1-diphosphate + anthranilate [RHEA:11768]
Step 3 of 5: phosphoribosylanthranilate isomerase (EC 5.3.1.24). Genes: trpF (E4633_09785, A0A4S1CGA6)
  N-(5-phospho-beta-D-ribosyl)anthranilate = 1-(2-carboxyphenylamino)-1-deoxy-D-ribulose 5-phosphate [RHEA:21540]
Step 4 of 5: indole-3-glycerol-phosphate synthase (EC 4.1.1.48). Genes: trpC (E4633_09795, A0A4S1CHL0)
  1-(2-carboxyphenylamino)-1-deoxy-D-ribulose 5-phosphate + H(+) = (1S,2R)-1-C-(indol-3-yl)glycerol 3-phosphate + CO2 + H2O [RHEA:23476]
Step 5 of 5: tryptophan synthase (EC 4.2.1.20). Genes: trpA (E4633_12105, A0A4S1CCG2), trpB (E4633_09790, A0A4S1CG90), trpB (E4633_12240, A0A4V3NZC1)
  (1S,2R)-1-C-(indol-3-yl)glycerol 3-phosphate + L-serine = D-glyceraldehyde 3-phosphate + L-tryptophan + H2O [RHEA:10532]

Pathway: L-tryptophan biosynthesis (amino-acid biosynthesis) in Geomonas terrae.
